A KEGG organism pathway
Organism: Manduca sexta (tobacco hornworm) (Eukaryotes > Animals > Insects > Lepidoptera)
Projected from a reference pathway through KEGG orthologs, so not all of it need apply to this organism.

## Reaction sequence 1
1) Carbamoyl phosphate + L-Ornithine => L-Citrulline. Carbamoyl phosphate + L-Ornithine <=> Orthophosphate + L-Citrulline (R01398, EC 2.1.3.3). Catalysed by ornithine carbamoyltransferase: 115444269.
2) L-Citrulline + L-Aspartate => N-(L-Arginino)succinate. ATP + L-Citrulline + L-Aspartate <=> AMP + Diphosphate + N-(L-Arginino)succinate (R01954, EC 6.3.4.5). Catalysed by argininosuccinate synthase: Ass (115454361).
3) N-(L-Arginino)succinate => L-Arginine + Fumarate. N-(L-Arginino)succinate <=> Fumarate + L-Arginine (R01086, EC 4.3.2.1). Catalysed by argininosuccinate lyase: Argl (115443179).

## Reaction sequence 2 (genes listed for only part of it)
1) Ammonia => L-Glutamine. ATP + L-Glutamate + Ammonia <=> ADP + Orthophosphate + L-Glutamine (R00253, EC 6.3.1.2). Catalysed by glutamine synthetase: 115442998, 115443073, 115444685, Gs2 (115444916), 115443072, 119189568.
2) L-Glutamine => Carbamoyl phosphate. 2 ATP + L-Glutamine + HCO3- + H2O <=> 2 ADP + Orthophosphate + L-Glutamate + Carbamoyl phosphate (R00575, EC 6.3.5.5). Catalysed by carbamoyl-phosphate synthase / aspartate carbamoyltransferase / dihydroorotase: rudimentary (115443182).
3) Carbamoyl phosphate => L-Citrulline. Reaction R01398 (115444269), as in step 1 of reaction sequence 1.
4) L-Citrulline => N-(L-Arginino)succinate. Reaction R01954 (Ass), as in step 2 of reaction sequence 1.
5) N-(L-Arginino)succinate => L-Arginine. Reaction R01086 (Argl), as in step 3 of reaction sequence 1.
6) L-Arginine => CO2 + Ammonia. Reaction R13308. No gene is listed for this step.

## Further reactions
  N-Acetylornithine => L-Ornithine. N-Acetylornithine + H2O <=> Acetate + L-Ornithine (R00669, EC 3.5.1.14). Catalysed by aminoacylase: 115447653, 115454371, 115449346, 115441320, 115449340.
  L-Arginine => L-Ornithine + Urea. L-Arginine + H2O <=> L-Ornithine + Urea (R00551, EC 3.5.3.1). Catalysed by arginase: arg (115445783).
  L-Glutamate <=> Ammonia. L-Glutamate + NAD+ + H2O <=> 2-Oxoglutarate + Ammonia + NADH + H+ (R00243, EC 1.4.1.3). Catalysed by glutamate dehydrogenase (NAD(P)+): 115448121, Gdh (115444505).
  L-Glutamate <=> Ammonia. L-Glutamate + NADP+ + H2O <=> 2-Oxoglutarate + Ammonia + NADPH + H+ (R00248, EC 1.4.1.3). Catalysed by glutamate dehydrogenase (NAD(P)+): 115448121, Gdh.
  L-Arginine <=> L-Citrulline. 2 L-Arginine + 4 Oxygen + 3 NADPH + 3 H+ <=> 2 Nitric oxide + 2 L-Citrulline + 3 NADP+ + 4 H2O (R00557, EC 1.14.13.39). Catalysed by nitric-oxide synthase, brain: NOS1 (115445277), Nos (115445279).
  L-Glutamine => Ammonia. L-Glutamine + H2O <=> L-Glutamate + Ammonia (R00256, EC 3.5.1.2, 6.3.5.5). Catalysed by glutaminase: 115449014, 119188388; carbamoyl-phosphate synthase / aspartate carbamoyltransferase / dihydroorotase: rudimentary.
  2-Oxoglutarate => L-Glutamate. L-Alanine + 2-Oxoglutarate <=> Pyruvate + L-Glutamate (R00258, EC 2.6.1.2). Catalysed by alanine transaminase: 115446431, 115446434.
  2-Oxoglutarate => L-Glutamate. L-Aspartate + 2-Oxoglutarate <=> Oxaloacetate + L-Glutamate (R00355, EC 2.6.1.1). Catalysed by aspartate aminotransferase, cytoplasmic: Got1 (115448797); aspartate aminotransferase, mitochondrial: Got2 (115443693).

The pathway described above: Arginine biosynthesis - Manduca sexta (tobacco hornworm)
KEGG pathway msex00220
Class: Metabolism > Amino acid metabolism

## Modules complete in this genome
  Arginine biosynthesis, ornithine => arginine (M00844)
